Pathway: Inositol phosphate metabolism - Blautia obeum
KEGG pathway rob00562
Organism: Blautia obeum (Prokaryotes > Bacteria > Clostridia > Blautia)
The steps and any description are KEGG's general ones. This genome's genes are matched to them by orthology.
Class: Metabolism > Carbohydrate metabolism

## Reactions
- Glycerone phosphate => D-Glyceraldehyde 3-phosphate. D-Glyceraldehyde 3-phosphate <=> Glycerone phosphate (R01015, EC 5.3.1.1). Catalysed by triosephosphate isomerase (TIM): CK5_07100.
